# Phytohormone action > signalling peptides > NCRP (non-cysteine-rich-peptide) category > DVL/ROT-peptide activity > DVL/RTFL-precursor polypeptide

Organism: Durio zibethinus
Source: MapMan bin assignment (PLAZA 5.0)

Genes assigned to this bin (16):
- Duzib138G0964
- Duzib268G0802
- Duzib150G0909
- Duzib128G0356
- Duzib192G0302
- Duzib128G1683
- Duzib114G0513
- Duzib138G1813
- Duzib251G0285
- Duzib170G0931
- Duzib084G0446
- Duzib068G0156
- Duzib168G0012
- Duzib168G2106
- Duzib084G0016
- Duzib211G0117

Identifier: 11.10.1.6.1
Parent bin: Phytohormone action > signalling peptides > NCRP (non-cysteine-rich-peptide) category > DVL/ROT-peptide activity
